superpathway of pyrimidine deoxyribonucleotides de novo biosynthesis

Organism: Brassica rapa ssp. Pekinensis
Source: ChinesecabbageCyc enzyme list, placed on PMN pathways by enzyme name (computationally predicted pathway/genome database)

Reactions in order:
[UMP biosynthesis I]
1. 2 ATP + L-glutamine + hydrogen carbonate + H2O => L-glutamate + carbamoyl phosphate + 2 ADP + phosphate + 2 H+ (EC 6.3.5.5; CARBPSYN-RXN)
   enzyme: carbamoyl phosphate synthetase, encoded by BRAA09G036690.3.5C, BRAA07G035520.3.5C, BRAA02G019850.3.5C, BRAA02G032400.3.5C
2. L-aspartate + carbamoyl phosphate => H+ + N-carbamoyl-L-aspartate + phosphate (EC 2.1.3.2; ASPCARBTRANS-RXN)
   enzyme: aspartate carbamoyltransferase, encoded by BRAA05G027870.3.5C, BRAA01G034310.3.5C
3. H+ + N-carbamoyl-L-aspartate => (S)-dihydroorotate + H2O (EC 3.5.2.3; DIHYDROOROT-RXN)
   enzyme: dihydroorotase, encoded by BRAA03G051480.3.5C, BRAA01G013640.3.5C
4. an electron-transfer quinone + (S)-dihydroorotate [in] => an electron-transfer quinol + orotate [in] (EC 1.3.5.2; DIHYDROOROTATE-DEHYDROGENASE-RXN; location: inner membrane (sensu Gram-negative Bacteria))
   enzyme: dihydroorotate dehydrogenase, encoded by BRAA09G006780.3.5C, BRAA06G031960.3.5C
5. 5-phospho-α-D-ribose 1-diphosphate + orotate => orotidine 5'-phosphate + diphosphate (EC 2.4.2.10; OROPRIBTRANS-RXN)
   enzyme: orotate phosphoribosyltransferase, encoded by BRAA04G005850.3.5C, BRAA07G022480.3.5C
6. orotidine 5'-phosphate + H+ => UMP + CO2 (EC 4.1.1.23; OROTPDECARB-RXN)
   enzyme: orotidine-5'-phosphate decarboxylase, encoded by BRAA04G005850.3.5C, BRAA07G022480.3.5C
[UTP and CTP de novo biosynthesis]
7. ATP + UMP => ADP + UDP (EC 2.7.4.22, 2.7.4.14; RXN-12002)
   enzyme: UMP kinase, encoded by BRAA09G005670.3.5C, BRAA03G038920.3.5C, BRAA03G050390.3.5C, BRAA09G051900.3.5C, BRAA05G029590.3.5C, BRAA05G037670.3.5C, BRAA06G034600.3.5C, BRAA01G016090.3.5C, BRAA01G023210.3.5C, BRAA02G043010.3.5C
8. ATP + UDP => ADP + UTP (EC 2.7.4.6; UDPKIN-RXN)
   no enzyme is linked to this step in the database
9. ATP + UTP + L-glutamine + H2O => 2 H+ + ADP + phosphate + CTP + L-glutamate (EC 6.3.4.2; CTPSYN-RXN)
   enzyme: CTP synthetase, encoded by BRAA03G035890.3.5C, BRAA03G042600.3.5C, BRAA03G050030.3.5C, BRAA09G035590.3.5C, BRAA05G010140.3.5C, BRAA05G035510.3.5C, BRAA01G011430.3.5C, BRAA07G010610.3.5C, BRAA01G039940.3.5C, BRAA02G006610.3.5C, BRAA02G027760.3.5C
[pyrimidine deoxyribonucleotides de novo biosynthesis I]
10. UDP + a reduced thioredoxin => dUDP + an oxidized thioredoxin + H2O (EC 1.17.4.1; UDPREDUCT-RXN)
   enzyme: ribonucleoside-diphosphate reductase, encoded by BRAA03G052210.3.5C, BRAA10G029910.3.5C, BRAA06G039250.3.5C, BRAA06G043700.3.5C, BRAA07G005920.3.5C, BRAA07G009760.3.5C, BRAA07G015840.3.5C, BRAA08G022920.3.5C, BRAA02G038870.3.5C
11. ATP + dUDP => ADP + dUTP (EC 2.7.4.6; DUDPKIN-RXN)
   no enzyme is linked to this step in the database
12. dUTP + H2O => H+ + dUMP + diphosphate (EC 3.6.1.23, 3.6.1.9; DUTP-PYROP-RXN)
   enzyme: dUTP diphosphatase, encoded by BRAA06G020530.3.5C
13. a 5,10-methylenetetrahydrofolate + dUMP => dTMP + a 7,8-dihydrofolate (EC 2.1.1.45; THYMIDYLATESYN-RXN)
   enzyme: thymidylate synthase, encoded by BRAA03G026060.3.5C, BRAA03G043560.3.5C, BRAA03G059970.3.5C, BRAA01G003710.3.5C
14. ATP + dTMP => ADP + dTDP (EC 2.7.4.12, 2.7.4.13, 2.7.4.9; DTMPKI-RXN)
   enzyme: dTMP kinase, encoded by BRAA10G017380.3.5C, BRAA06G004880.3.5C
15. ATP + dTDP => ADP + dTTP (EC 2.7.4.6; DTDPKIN-RXN)
   no enzyme is linked to this step in the database
16. H2O + CTP => H+ + phosphate + CDP (EC 3.6.1.15; RXN-12195)
   no enzyme is linked to this step in the database
17. CDP + a reduced thioredoxin => dCDP + an oxidized thioredoxin + H2O (EC 1.17.4.1; CDPREDUCT-RXN)
   enzyme: ribonucleoside-diphosphate reductase, encoded by BRAA03G052210.3.5C, BRAA10G029910.3.5C, BRAA06G039250.3.5C, BRAA06G043700.3.5C, BRAA07G005920.3.5C, BRAA07G009760.3.5C, BRAA07G015840.3.5C, BRAA08G022920.3.5C, BRAA02G038870.3.5C
18. ATP + dCDP => ADP + dCTP (EC 2.7.4.6; DCDPKIN-RXN)
   no enzyme is linked to this step in the database

Genes (49): BRAA09G036690.3.5C, BRAA07G035520.3.5C, BRAA02G019850.3.5C, BRAA02G032400.3.5C, BRAA05G027870.3.5C, BRAA01G034310.3.5C, BRAA03G051480.3.5C, BRAA01G013640.3.5C, BRAA09G006780.3.5C, BRAA06G031960.3.5C, BRAA04G005850.3.5C, BRAA07G022480.3.5C, BRAA09G005670.3.5C, BRAA03G038920.3.5C, BRAA03G050390.3.5C, BRAA09G051900.3.5C, BRAA05G029590.3.5C, BRAA05G037670.3.5C, BRAA06G034600.3.5C, BRAA01G016090.3.5C, BRAA01G023210.3.5C, BRAA02G043010.3.5C, BRAA03G035890.3.5C, BRAA03G042600.3.5C, BRAA03G050030.3.5C, BRAA09G035590.3.5C, BRAA05G010140.3.5C, BRAA05G035510.3.5C, BRAA01G011430.3.5C, BRAA07G010610.3.5C, BRAA01G039940.3.5C, BRAA02G006610.3.5C, BRAA02G027760.3.5C, BRAA03G052210.3.5C, BRAA10G029910.3.5C, BRAA06G039250.3.5C, BRAA06G043700.3.5C, BRAA07G005920.3.5C, BRAA07G009760.3.5C, BRAA07G015840.3.5C, BRAA08G022920.3.5C, BRAA02G038870.3.5C, BRAA06G020530.3.5C, BRAA03G026060.3.5C, BRAA03G043560.3.5C, BRAA03G059970.3.5C, BRAA01G003710.3.5C, BRAA10G017380.3.5C, BRAA06G004880.3.5C

Identifier: PWY-7211
Pathway class: Pyrimidine Deoxyribonucleotide De Novo Biosynthesis
Sub-pathways: UTP and CTP de novo biosynthesis; UMP biosynthesis I; superpathway of pyrimidine ribonucleotides de novo biosynthesis; pyrimidine deoxyribonucleotides de novo biosynthesis I
Linked pathways: L-glutamine -> L-glutamine biosynthesis I; L-aspartate -> L-aspartate biosynthesis

Summary (from the reference record of this pathway):
General Background Pyrimidine and purine nucleoside triphosphates are the activated precursors of DNA and RNA. The pyrimidine deoxyribonucleoside triphosphate dCTP and dTTP are incorporated into DNA while the ribonucleoside triphosphates CTP and UTP are incorporated into RNA. In addition, their diphosphates form activated derivatives of other molecules, such as UDP-α-D-glucose, CMP-3-deoxy-β-D-manno-octulosonate and dTDP-α-D-fucopyranose, for use in biosynthesis of polysaccharides, glycoproteins and phospholipids [PMID 9576794, 12369616, 16024685, 16669783]. In addition to de novo biosynthesis, salvage pathways reutilize exogenous free bases and nucleosides and some of the resulting pyrimidine nucleotides can enter the de novo biosynthesis pathways (see pyrimidine ribonucleosides salvage I, pyrimidine nucleobases salvage I and pyrimidine deoxyribonucleosides salvage). The de novo biosynthetic pathways consume relatively large amounts of high energy phosphate and reducing power, and thus organisms prefer to use salvage pathways when possible. However, the de novo biosynthetic pathways are necessary when exogenous precursors are limiting. In order to conserve resources, the de novo pathways are regulated both by allosteric enzymes and at the gene expression level. These essential, evolutionarily conserved biosynthetic and salvage pathways are found in both prokaryotes and eukaryotes. The pyrimidine nucleotide de novo biosynthetic pathway derives in part from the central metabolic precursors oxaloacetate and D-ribose 5-phosphate. L-aspartate, a precursor of pyrimidine ribonucleotides, is derived from oxaloacetate, which is generated in the TCA cycle. About This Pathway This superpathway illustrates the universal do novo biosynthetic route for producing pyrimidine ribonucleotides (CDP and UDP), and the most common route in which these ribonucleotides are converted to the deoxyribonucleotides, including the DNA-specific thymine deoxyribonucleoside triphosphate dTTP. This pathway is universal, and is found in archaea, bacteria, fungi, plants and animals. Deoxyribonucleotides are synthesized by reduction of ribonucleotides at the C2' position, which in this pathway is catalyzed by the rate-limiting enzyme EC 1.17.4.1, ribonucleoside-diphosphate reductase. Since this enzyme, which plays a central role in DNA replication and repair, can only perform the reduction of nucleoside-diphosphates, the conversion of the product of de novo biosynthesis, UMP, to a deoxyuridine form requires phosphorylation to UDP followed by reduction to dUDP. Likewise, reduction of the first cytidine-nucleotide that is formed de novo, CTP, to a deoxycytidine form requires dephosphorylation to CDP followed by reduction to dCDP. Formation of the DNA-specific end product dTTP requires reductive methylation of dUMP to dTMP by 5,10-methylenetetrahydropteroyl mono-L-glutamate catalyzed by thymidylate synthase (EC 2.1.1.45). The enzyme only accepts the mono-phosphorylated form dUMP. Thus, the first deoxyuridine nucleotide that is formed, dUDP, needs to be converted to the monophosphate form. This is done in two steps - phosphorylation to dUTP, followed by the removal of a diphosphate group, resulting in dUMP. Once dTMP is formed, two phosphorylations follow to form dTTP. The first step is catalyzed by the highly specific thymidylate kinase, while the second step is catalyzed by the broad substrate range enzyme nucleoside diphosphate kinase. In organisms that contain the enzyme dCTP deaminase (EC 3.5.4.13"), a second route forms dUMP from dCDP. dCDP is phosphorylated to dCTP, followed by deamination to dUTP and hydrolysis to dUMP (see pyrimidine deoxyribonucleotides de novo biosynthesis II).
